Organism: Handroanthus impetiginosus. Proteins placed by automatic annotation (unreviewed entries).

Other members. Genes: CDL12_11624 (A0A2G9HE08), CDL12_10931 (A0A2G9HFV9)

Pathway: protein sumoylation (protein modification) in Handroanthus impetiginosus.
